EMBL GEMs Litoreibacter albidus DSM 26922: genome-scale metabolic model of Litoreibacter albidus DSM 26922
Built automatically with CarveMe from the RefSeq genome (Machado et al. 2018, PMID 30192979).

The model has 1613 reactions, 1188 metabolites and 799 genes. Metabolites by compartment: cytosol 838, periplasm 195, extracellular space 155.
The model file names no subsystems; reactions are grouped by the subsystem or pathway that their identifiers have in BiGG, VMH, KEGG or MetaCyc, so a group may be only a fragment of its pathway.

Subsystems (reactions, genes):
- Exchange and demand reactions: 157, 0
- Cell Envelope Biosynthesis: 122, 47
- Transport, Inner Membrane: 116, 74
- Glycerophospholipid metabolism: 115, 19
- Cofactor and Prosthetic Group Biosynthesis: 110, 95
- Nucleotide Salvage Pathway: 97, 51
- Alternate Carbon Metabolism: 90, 79
- Transport, Outer Membrane Porin: 76, 3
- Transport: 58, 53
- Membrane Lipid Metabolism: 57, 29
- Arginine and proline metabolism: 43, 34
- Murein Recycling: 27, 19
- Inorganic Ion Transport and Metabolism: 25, 24
- Purine and Pyrimidine Biosynthesis: 22, 21
- Transport, extracellular: 21, 13
- Tyrosine, Tryptophan, and Phenylalanine Metabolism: 20, 29
- Valine, leucine, and isoleucine metabolism: 19, 24
- Transport, Outer Membrane: 17, 5
- Methionine Metabolism: 17, 15
- Reactions with no subsystem: 17, 13
- Glycolysis / Gluconeogenesis: 16, 23
- Lipopolysaccharide Biosynthesis / Recycling: 15, 11
- PHAs Metabolism: 14, 1
- Amino acids and related molecules: 13, 11
- Pentose phosphate pathway: 13, 11
- Threonine and Lysine Metabolism: 12, 16
- Oxidative Phosphorylation: 12, 16
- Folate Metabolism: 12, 12
- Murein Biosynthesis: 12, 10
- Carbohydrates and related molecules: 11, 6
- Histidine metabolism: 11, 15
- Pyruvate metabolism: 10, 9
- Cysteine Metabolism: 10, 17
- Citric Acid Cycle: 9, 9
- Nitrogen metabolism: 9, 8
- Glycine and Serine Metabolism: 8, 9
- 4 hydroxyphenylacetate catabolism: 7, 5
- Nucleotides and nucleic acids: 6, 5
- Aromatic Compounds Degradation, B Ketoadipate pathway: 6, 4
- Aromatic Compound degradation: 6, 4
- Vitamins and Cofactor Biosynthesis: 6, 4
- Butanoate metabolism: 6, 4
- Lysine metabolism: 6, 7
- Lipids: 5, 2
- Amino Acid Metabolism: 5, 5
- Central Metabolism: 5, 7
- Anaplerotic Reactions: 5, 7
- NAD Metabolism: 5, 4
- Nucleotides: 4, 3
- Alanine and Aspartate Metabolism: 4, 11
- Valine, leucine and isoleucine degradation: 4, 2
- Glutamate metabolism: 4, 6
- Aromatic Acid Breakdown: 3, 2
- Tyrosine metabolism: 3, 2
- Fatty Acid Degradation: 3, 5
- Riboflavin metabolism: 3, 3
- Propanoate metabolism: 3, 2
- TCA cycle: 3, 5
- Methylglyoxal Metabolism: 3, 6
- Sulfur metabolism: 3, 2
- Pyrimidine catabolism: 3, 2
- Polyprenyl Metabolism: 3, 2
- Fatty acid activation: 3, 4
- Phosphate and sulfur: 3, 1
- Galactose metabolism: 3, 1
- Glycine, serine, alanine, and threonine metabolism: 3, 3
- Coenzymes and prosthetic groups: 3, 2
- Nucleotide Metabolism: 2, 2
- Glycerolipid metabolism: 2, 3
- Glycine, serine and threonine metabolism: 2, 3
- Alternate Carbon and Nitrogen source, Amines and Polyamines Metabolism: 2, 2
- Other Amino Acid Metabolism: 2, 4
- Folate biosynthesis: 2, 1
- Glyoxylate and dicarboxylate metabolism: 2, 4
- Glyoxylate Metabolism: 2, 3
- Fructose and mannose metabolism: 2, 2
- Biomass and maintenance functions: 2, 3
- Gluconeogenesis: 2, 2
- Respiration: 2, 2
- Pentose and glucuronate interconversions: 2, 1
- Benzoate degradation: 1, 2
- Aminosugars metabolism: 1, 0
- Purine metabolism (De novo): 1, 2
- IMP Biosynthesis: 1, 2
- Stickland Reaction: 1, 1
- Redox Metabolism: 1, 2
- Cellulose Metabolism: 1, 0
- Tetrahydrobiopterin: 1, 0
- Methane metabolism: 1, 2
- Wood Ljungadhl Pathway: 1, 1
- Membrane bioenergetics: 1, 0
- Photosynthesis: 1, 0
- Glycolysis: 1, 0
- Putative Transporters: 1, 0
- One carbon pool by folate: 1, 2
- Membrane Metabolism: 1, 0
- Calvin cycle/Pentose phosphate pathway: 1, 0
- Purine metabolism: 1, 1
- Terpenoid backbone biosynthesis: 1, 1
- Channel-type facilitator: 1, 4
- Starch and sucrose metabolism: 1, 1
- Inositol phosphate metabolism: 1, 1
- 1 2 Propanediol Catabolism: 1, 1
- Inositol Metabolism: 1, 1
- Energy Metabolism: 1, 1
- Other: 1, 0
- Glutathione metabolism: 1, 2
- Homogentisate Pathway: 1, 1
- Fatty Acid Metabolism: 1, 0
- Vitamin B6 metabolism: 1, 1
- Pyridoxine Metabolism: 1, 0
- Alternate Carbon source: 1, 0
- Secondary transporters: 1, 0
- Alanine, aspartate and glutamate metabolism: 1, 2
- Oxidoreduction of electron transfer metabolites: 1, 1
- SUCC transport: 1, 1
- FUM transport: 1, 0
- Sulfur Cysteine and methionine metabolism: 1, 0
- Cofactor and Prosthetic Group Metabolism: 1, 3
- Pyrimidine metabolism: 1, 1
- Thiamine metabolism: 1, 1
- Tryptophan metabolism: 1, 4
- Aminosugar metabolism: 1, 1
- UREA CYCLE: 1, 7
- Transport, ABC system: 1, 5

Biomass reaction Biomass reaction: 0.000215957 10-Formyltetrahydrofolate + 0.497466 L-Alanine + 0.000215957 S-Adenosyl-L-methionine + 0.286451 L-Arginine + 0.233442 L-Asparagine + 0.233442 L-Aspartate + 52.4155 ATP + 0.00504062 Calcium + 0.00504062 Chloride + 0.000557809 Coenzyme A + 9.68419e-05 Co2+ + 0.129292 CTP + 0.000686609 Cu2+ + 0.0886878 L-Cysteine + 0.0253397 DATP + 0.0261638 DCTP + 0.0261638 DGTP + 0.0253397 DTTP + 0.000215957 Flavin adenine dinucleotide oxidized + 0.00650293 Fe2+ + 0.00756142 Fe3+ + 0.254849 L-Glutamine + 0.254849 L-Glutamate + 0.59329 Glycine + 0.208303 GTP + 47.0666 H2O + 0.0917461 L-Histidine + 0.281354 L-Isoleucine + 0.189029 Potassium + 0.436303 L-Leucine + 0.332324 L-Lysine + 0.148832 L-Methionine + 0.00840103 Magnesium + 0.000215957 5,10-Methylenetetrahydrofolate + 0.000669178 Mn2+ + 9.68419e-05 Menaquinol 8 + 0.00177318 Nicotinamide adenine dinucleotide + 0.000432883 Nicotinamide adenine dinucleotide phosphate + 0.179414 L-Phenylalanine + 0.214074 L-Proline + 0.000215957 Pyridoxal 5'-phosphate + 0.000215957 Riboflavin + 0.208977 L-Serine + 0.004201 Sulfate + 0.000215957 5,6,7,8-Tetrahydrofolate + 0.000215957 Thiamine diphosphate + 0.245675 L-Threonine + 0.0550478 L-Tryptophan + 0.133541 L-Tyrosine + 0.0968419 Undecaprenyl-diphospho-N-acetylmuramoyl-(N-acetylglucosamine)-L-ala-D-glu-meso-2,6-diaminopimeloyl-D-ala-D-ala + 0.139553 UTP + 0.409798 L-Valine + 0.000330231 Zinc => 52.2462 ADP + 52.2462 H+ + 52.242 Phosphate + 0.749462 Diphosphate